Ascorbate and aldarate metabolism - Euhalothece natronophila
KEGG pathway enn00053
Organism: Euhalothece natronophila (Prokaryotes > Bacteria > Cyanobacteriota > Euhalothece)
Projected from a reference pathway through KEGG orthologs, so not all of it need apply to this organism.
Only part of this genome's gene assignments is listed here.
Class: Metabolism > Carbohydrate metabolism

## Reactions
* UDP-glucose => UDP-glucuronate. UDP-glucose + H2O + 2 NAD+ <=> UDP-glucuronate + 2 NADH + 2 H+ (R00286, EC 1.1.1.22). Catalysed by UDPglucose 6-dehydrogenase: FRE64_00340.
* D-Glucuronolactone <=> D-Glucarate. D-Glucuronolactone + NAD+ + 2 H2O <=> D-Glucarate + NADH + H+ (R02957, EC 1.2.1.3). Catalysed by aldehyde dehydrogenase (NAD+): FRE64_11660.
* 2,5-Dioxopentanoate <=> 2-Oxoglutarate. 2,5-Dioxopentanoate + NADP+ + H2O <=> 2-Oxoglutarate + NADPH + H+ (R00264, EC 1.2.1.3). Catalysed by aldehyde dehydrogenase (NAD+): FRE64_11660.
